# Protein biosynthesis > mRNA quality control > Exon Junction complex (EJC) > core components > component Y14

Organism: Anthoceros agrestis
Source: MapMan bin assignment (PLAZA 5.0)

Genes assigned to this bin (3):
- AagrBONN_evm.TU.Sc2ySwM_344.5320
- AagrBONN_evm.TU.Sc2ySwM_344.1745
- AagrBONN_evm.TU.Sc2ySwM_362.1414

Identifier: 17.3.1.1.3
Parent bin: Protein biosynthesis > mRNA quality control > Exon Junction complex (EJC) > core components
